Pentose and glucuronate interconversions - Methanocella conradii
KEGG pathway mez00040
Organism: Methanocella conradii (Prokaryotes > Archaea > Methanobacteriota > Methanocella)
Genes are placed on KEGG's reference pathway by orthology. The organism may not use every step.
Class: Metabolism > Carbohydrate metabolism

Reactions
- UDP-glucose <=> UDP-glucuronate. UDP-glucose + H2O + 2 NAD+ <=> UDP-glucuronate + 2 NADH + 2 H+ (R00286, EC 1.1.1.22). Catalysed by UDPglucose 6-dehydrogenase: ugd (Mtc_2133).
- 4-Deoxy-L-threo-hex-4-enopyranuronate <=> 5-Dehydro-4-deoxy-D-glucuronate (R13196, EC 4.2.99.25). Catalysed by unsaturated pyranuronate lyase: Mtc_2026.
- D-Ribulose 1-phosphate <=> Glycerone phosphate + Glycolaldehyde (R12696, EC 4.1.2.17). Catalysed by L-fuculose-phosphate aldolase: Mtc_0496.

Compounds on the reference map, across all species
Pyruvate; 2-Oxoglutarate; UDP-glucose; D-Glucose 1-phosphate; Glycerone phosphate; Glycerol; UDP-glucuronate; D-Xylose; D-Glucuronate; D-Ribulose 5-phosphate; 2-Dehydro-3-deoxy-D-gluconate; D-Arabinose; D-Xylulose 5-phosphate; L-Arabinose; Glycolaldehyde; D-Ribulose; D-Xylulose; L-Xylulose; D-Galacturonate; Xylitol; 2,5-Dioxopentanoate; Pectate; Ribitol; D-Lyxose; D-Xylonate; L-Ribulose; D-Mannonate; L-Arabitol; D-Tagaturonate; 3-Dehydro-L-gulonate; Pectin; CDP-ribitol; L-Gulonate; D-Altronate; D-Fructuronate; D-Ribitol 5-phosphate; L-Ribulose 5-phosphate; L-Lyxose; D-Arabitol; D-Xylonolactone; Digalacturonate; L-Glyceraldehyde; D-Xylono-1,4-lactone; beta-D-Glucuronoside; L-Xylulose 5-phosphate; 2-Dehydro-3-deoxy-D-xylonate; 5-Dehydro-4-deoxy-D-glucuronate; (4S)-4,6-Dihydroxy-2,5-dioxohexanoate; (4R,5S)-4,5,6-Trihydroxy-2,3-dioxohexanoate; D-Glucuronate 1-phosphate; L-Xylonate; L-Lyxonate; 4-(4-Deoxy-alpha-D-gluc-4-enuronosyl)-D-galacturonate; L-Xylulose 1-phosphate; 3-Dehydro-L-gulonate 6-phosphate; L-Galactonate; 2-Dehydro-3-deoxy-L-galactonate; 3,6-Anhydro-alpha-L-galactopyranose; 3,6-Anhydro-L-galactonate; D-Ribulose 1-phosphate; 4-Deoxy-L-threo-hex-4-enopyranuronate

Related pathways
- Glycolysis / Gluconeogenesis; Citrate cycle (TCA cycle); Pentose phosphate pathway; Galactose metabolism; Amino sugar and nucleotide sugar metabolism; Inositol phosphate metabolism; Riboflavin metabolism
